# A6J3T7
Organism: Rattus norvegicus (translated from human by orthology)
Evidence: text mining, prediction, high-throughput screens or automatic expansion of pathway diagrams; not curated as such by hand
Identifier: A6J3T7

Text-mined or predicted regulation:
E2f4 regulates transcription of A6J3T7 [HTRIdb, PAZAR, DoRothEA confidence D; PMID 17531812]
Transcription factors without a cited paper, each regulates transcription of A6J3T7: A0A8I5ZMQ8, Ets1, Gata2, Gata3, Spi1, Tfap2c, Zfp263 [PAZAR, DoRothEA confidence D]